Organism: Paraglaciecola arctica BSs20135. Proteins placed by automatic annotation (unreviewed entries).

Sub-pathway: 5-aminolevulinate from L-glutamyl-tRNA(Glu)
Step 1 of 2: glutamyl-tRNA reductase (EC 1.2.1.70). Genes: hemA (GARC_5380, K6ZG01)
  (S)-4-amino-5-oxopentanoate + tRNA(Glu) + NADP(+) = L-glutamyl-tRNA(Glu) + NADPH + H(+) [RHEA:12344]
Step 2 of 2: glutamate-1-semialdehyde 2,1-aminomutase (EC 5.4.3.8). Genes: hemL (GARC_3588, K6YQT3)
  (S)-4-amino-5-oxopentanoate = 5-aminolevulinate [RHEA:14265]

Sub-pathway: coproporphyrinogen-III from 5-aminolevulinate
Step 1 of 4: porphobilinogen synthase (EC 4.2.1.24). Genes: hemB (GARC_4914, K6YD57)
  2 5-aminolevulinate = porphobilinogen + 2 H2O + H(+) [RHEA:24064]
Step 2 of 4: hydroxymethylbilane synthase (EC 2.5.1.61). Genes: hemC (GARC_4794, K6YCR0)
  4 porphobilinogen + H2O = hydroxymethylbilane + 4 NH4(+) [RHEA:13185]
Step 3 of 4: uroporphyrinogen-III synthase (EC 4.2.1.75). Genes: hemD (GARC_4793, K6ZE90)
  hydroxymethylbilane = uroporphyrinogen III + H2O [RHEA:18965]
Step 4 of 4: uroporphyrinogen decarboxylase (EC 4.1.1.37). Genes: hemE (GARC_3046, K6XH81)
  uroporphyrinogen III + 4 H(+) = coproporphyrinogen III + 4 CO2 [RHEA:19865]

Sub-pathway: protoporphyrinogen-IX from coproporphyrinogen-III (O2 route)
Step 1 of 1: coproporphyrinogen oxidase (EC 1.3.3.3). Genes: hemF (GARC_0129, K6XZL6)
  coproporphyrinogen III + O2 + 2 H(+) = protoporphyrinogen IX + 2 CO2 + 2 H2O [RHEA:18257]

Sub-pathway: protoporphyrin-IX from protoporphyrinogen-IX
Step 1 of 1. Genes: GARC_3661 (K6ZAZ3)
  protoporphyrinogen IX + 3 A = protoporphyrin IX + 3 AH2 [RHEA:62000]

Pathway: protoporphyrin-IX biosynthesis (porphyrin-containing compound metabolism) in Paraglaciecola arctica BSs20135.
